Organism: Mimulus guttatus
Source: PlantRegMap
Method: promoter motif matches that lie in conserved elements or pass the FunTFBS conservation filter

Targets with a functional binding site (FunTFBS) (8):
Migut.H00465, Migut.H00158, Migut.N02614, Migut.L01267, Migut.D02396, Migut.H00157, Migut.B00417, Migut.F01259

Targets with a motif in a conserved element (41):
Migut.H02494, Migut.L00869, Migut.C00412, Migut.H00608, Migut.H00133, Migut.N00755, Migut.H00326, Migut.E00471, Migut.B00291, Migut.L01352, Migut.K01500, Migut.H00642, Migut.L00290, Migut.L01831, Migut.K00439, Migut.J00361, Migut.N01244, Migut.K00969, Migut.D02026, Migut.B01883, Migut.H00697, Migut.H02382, Migut.H01048, Migut.D02090, Migut.M01950,
Migut.E01080, Migut.I00030, Migut.N01269, Migut.F00343, Migut.J01286, Migut.N01422, Migut.K01492, Migut.J00458, Migut.E00183, Migut.B00687, Migut.M01811, Migut.A01143, Migut.D01778, Migut.K01503, Migut.E00279, Migut.E01469

Regulon: Migut.I00669 targets
